DNA replication in Mesocricetibacter intestinalis

Class: Genetic information processing. Proteins placed by automatic annotation (unreviewed entries).

Member: ribonucleoside-diphosphate reductase (EC 1.17.4.1). Genes: EDC45_1484 (A0A4R6V7Y7)
  a 2'-deoxyribonucleoside 5'-diphosphate + [thioredoxin]-disulfide + H2O = a ribonucleoside 5'-diphosphate + [thioredoxin]-dithiol [RHEA:23252]
Other members. Genes: EDC45_1483 (A0A4V3D9K0)
